# Nicotinate and nicotinamide metabolism - Shewanella halotolerans
KEGG pathway shao00760
Organism: Shewanella halotolerans (Prokaryotes > Bacteria > other Gammaproteobacteria > Shewanella)
Genes are placed on KEGG's reference pathway by orthology. The organism may not use every step.
Only part of this genome's gene assignments is listed here.
Class: Metabolism > Metabolism of cofactors and vitamins

NAD biosynthesis, aspartate => quinolinate => NAD (module M00115, complete in this genome):
1) L-Aspartate => Iminoaspartate. L-Aspartate + Oxygen <=> Iminoaspartate + Hydrogen peroxide (R00481, EC 1.4.3.16). Catalysed by L-aspartate oxidase: nadB (K0H81_14880).
2) Iminoaspartate => Quinolinate. Quinolinate + 2 H2O + Orthophosphate <=> Iminoaspartate + Glycerone phosphate (R04292, EC 2.5.1.72). Catalysed by quinolinate synthase: nadA (K0H81_10095).
3) Quinolinate => Nicotinate D-ribonucleotide. Nicotinate D-ribonucleotide + Diphosphate + CO2 <=> Quinolinate + 5-Phospho-alpha-D-ribose 1-diphosphate (R03348, EC 2.4.2.19). Catalysed by nicotinate-nucleotide pyrophosphorylase (carboxylating): nadC (K0H81_17875).
4) Nicotinate D-ribonucleotide <=> Deamino-NAD+. ATP + Nicotinate D-ribonucleotide <=> Diphosphate + Deamino-NAD+ (R03005, EC 2.7.7.18). Catalysed by nicotinate-nucleotide adenylyltransferase: nadD (K0H81_04935).
5) Deamino-NAD+ => NAD+. ATP + Deamino-NAD+ + Ammonia <=> AMP + Diphosphate + NAD+ (R00189, EC 6.3.1.5). Catalysed by NAD+ synthase: nadE (K0H81_12570).

Further reactions:
  Succinate semialdehyde => Succinate. Succinate semialdehyde + NAD+ + H2O <=> Succinate + NADH + H+ (R00713, EC 1.2.1.16). Catalysed by succinate-semialdehyde dehydrogenase / glutarate-semialdehyde dehydrogenase: K0H81_16555.
  Succinate semialdehyde => Succinate. Succinate semialdehyde + NADP+ + H2O <=> Succinate + NADPH + H+ (R00714, EC 1.2.1.16, 1.2.1.79). Catalysed by succinate-semialdehyde dehydrogenase / glutarate-semialdehyde dehydrogenase: K0H81_16555.
  Nicotinate D-ribonucleotide => Nicotinate D-ribonucleoside. Nicotinate D-ribonucleotide + H2O <=> Nicotinate D-ribonucleoside + Orthophosphate (R03346, EC 3.1.3.5). Catalysed by 5'-nucleotidase: K0H81_13625; 5'-nucleotidase: K0H81_12315; 5'/3'-nucleotidase: surE (K0H81_14005); 5'-nucleotidase / UDP-sugar diphosphatase: ushA (K0H81_08970).
  Nicotinate D-ribonucleoside <=> Nicotinate. Nicotinate D-ribonucleoside + Orthophosphate <=> Nicotinate + alpha-D-Ribose 1-phosphate + H+ (R02295, EC 2.4.2.1). Catalysed by purine-nucleoside phosphorylase: deoD (K0H81_05575).
  Deamino-NAD+ => Nicotinate D-ribonucleotide. Deamino-NAD+ + H2O <=> AMP + Nicotinate D-ribonucleotide (R03004, EC 3.6.1.9). Catalysed by nucleoside triphosphate diphosphatase: mazG (K0H81_14040).
  NAD+ => Nicotinamide D-ribonucleotide. NAD+ + H2O <=> AMP + Nicotinamide D-ribonucleotide (R00103, EC 3.6.1.9). Catalysed by nucleoside triphosphate diphosphatase: mazG.
  Nicotinamide D-ribonucleotide <=> NAD+. ATP + Nicotinamide D-ribonucleotide <=> Diphosphate + NAD+ (R00137, EC 2.7.7.18). Catalysed by nicotinate-nucleotide adenylyltransferase: nadD.
  NAD+ => NADP+. ATP + NAD+ <=> ADP + NADP+ (R00104, EC 2.7.1.23). Catalysed by NAD+ kinase: nadK (K0H81_05820).
  NAD+ => Nicotinamide. NAD+ + Histone N6-acetyl-L-lysine + H2O <=> Nicotinamide + Histone-L-lysine + O-Acetyl-ADP-ribose + H+ (R10633, EC 2.3.1.286). Catalysed by NAD-dependent protein deacetylase/lipoamidase: cobB (K0H81_11535).
  NAD+ => Nicotinamide. NAD+ + Protein N6-acetyl-L-lysine + H2O <=> Nicotinamide + Protein lysine + O-Acetyl-ADP-ribose + H+ (R10634, EC 2.3.1.286). Catalysed by NAD-dependent protein deacetylase/lipoamidase: cobB.
  NAD+ <=> NADP+. NADPH + NAD+ + H+ <=> NADP+ + NADH + H+ (R13176, EC 7.1.1.1). Catalysed by proton-translocating NAD(P)+ transhydrogenase subunit alpha: K0H81_03450, K0H81_03455; proton-translocating NAD(P)+ transhydrogenase subunit beta: K0H81_03445.
  Nicotinamide D-ribonucleotide => Nicotinate D-ribonucleotide. Nicotinamide D-ribonucleotide + H2O <=> Nicotinate D-ribonucleotide + Ammonia (R02322, EC 3.5.1.42). Catalysed by nicotinamide-nucleotide amidase: K0H81_01045.
  Nicotinamide D-ribonucleotide => Nicotinamide-beta-riboside. Nicotinamide D-ribonucleotide + H2O <=> Nicotinamide-beta-riboside + Orthophosphate (R02323, EC 3.1.3.5). Catalysed by 5'-nucleotidase: K0H81_13625; 5'-nucleotidase: K0H81_12315; 5'/3'-nucleotidase: surE; 5'-nucleotidase / UDP-sugar diphosphatase: ushA.
  Nicotinamide-beta-riboside <=> Nicotinamide. Nicotinamide-beta-riboside + Orthophosphate <=> Nicotinamide + alpha-D-Ribose 1-phosphate (R02294, EC 2.4.2.1). Catalysed by purine-nucleoside phosphorylase: deoD.

Modules complete in this genome:
  NAD biosynthesis, aspartate => quinolinate => NAD (M00115)
